EMBL GEMs Streptococcus suis BM407: Alanine and Aspartate Metabolism
Organism: Streptococcus suis BM407
6 reactions and 7 genes.
The model file names no subsystems; reactions are grouped by the subsystem or pathway that their identifiers have in BiGG, VMH, KEGG or MetaCyc, so a group may be only a fragment of its pathway.

1. Alanine racemase, EC 5.1.1.1
   L-Alanine ⇌ D-Alanine  (cytosol)
   Genes: YP_003029382.1

2. L-alanine transaminase, EC 2.6.1.2
   2-Oxoglutarate + L-Alanine ⇌ L-Glutamate + Pyruvate  (cytosol)
   Genes: YP_003028079.1

3. Aspartate transaminase, EC 2.6.1.1
   2-Oxoglutarate + L-Aspartate ⇌ L-Glutamate + Oxaloacetate  (cytosol)
   Genes: YP_003028079.1 or YP_003028976.1 or YP_003029191.1

4. L-asparaginase, EC 3.5.1.38
   L-Asparagine + H2O → L-Aspartate + Ammonium  (cytosol)
   Genes: YP_003028077.1

5. Asparagine synthase (glutamine-hydrolysing), EC 6.3.5.4
   L-Aspartate + ATP + L-Glutamine + H2O → AMP + L-Asparagine + L-Glutamate + H+ + Diphosphate  (cytosol)
   Genes: YP_003027814.1

6. Asparagine synthetase, EC 6.3.1.1
   L-Aspartate + ATP + Ammonium → AMP + L-Asparagine + H+ + Diphosphate  (cytosol)
   Genes: YP_003028174.1

Genes: YP_003029382.1, YP_003028079.1, YP_003028077.1, YP_003027814.1, YP_003028174.1, YP_003028976.1, YP_003029191.1